External stimuli response > pathogen > pattern-triggered immunity (PTI) network > fungal elicitor response
Manihot esculenta, MapMan bin assignment (MapMan store resource 540)

Identifier: 26.9.1.2
Parent bin: External stimuli response > pathogen > pattern-triggered immunity (PTI) network
Child terms with annotated genes: External stimuli response > pathogen > pattern-triggered immunity (PTI) network > fungal elicitor response > CERK1-LYK5 chitin receptor complex (4); External stimuli response > pathogen > pattern-triggered immunity (PTI) network > fungal elicitor response > chitin receptor protein kinase (CEBiP) (1); External stimuli response > pathogen > pattern-triggered immunity (PTI) network > fungal elicitor response > protein kinase (PBL27/RLCK185) (6)

External stimuli response > pathogen > pattern-triggered immunity (PTI) network > fungal elicitor response > CERK1-LYK5 chitin receptor complex (4):
LOC110629128, LOC110604637, LOC110628744, LOC110604785

External stimuli response > pathogen > pattern-triggered immunity (PTI) network > fungal elicitor response > chitin receptor protein kinase (CEBiP) (1):
- manes.04g065000

External stimuli response > pathogen > pattern-triggered immunity (PTI) network > fungal elicitor response > protein kinase (PBL27/RLCK185) (6):
LOC110619708 LOC110601740 LOC110628302 LOC110624816 LOC110611337 LOC110629810
